One subsystem of EMBL GEMs Plesiocystis pacifica SIR 1, a genome-scale metabolic model of Plesiocystis pacifica SIR 1: 30 reactions and 26 genes.
The model file names no subsystems; reactions are grouped by the subsystem or pathway that their identifiers have in BiGG, VMH, KEGG or MetaCyc, so a group may be only a fragment of its pathway.

1. L-alanyl-gamma-L-glutamate peptidase, EC 3.4.13.18
   L-alanine-L-glutamate + H2O -> L-Alanine + L-Glutamate  (cytosol)
   Genes: WP_006972358.1

2. Murein D,D-endopeptidase (murein5px4p) (periplasm)
   H2O + Two disacharide linked murein units, pentapeptide crosslinked tetrapeptide (A2pm->D-ala) (middle of chain) -> Two linked disacharide pentapeptide and tetrapeptide murein units (uncrosslinked, middle of chain)  (periplasm)
   Genes: WP_006970056.1 or WP_006971474.1 or WP_086001060.1 or WP_086001521.1

3. Murein D,D-endopeptidase (murein4px4px4p) (periplasm)
   H2O + Three disacharide linked murein units (tetrapeptide crosslinked tetrapeptide (A2pm->D-ala) & tetrapeptide corsslinked tetrapeptide (A2pm->D-ala)) (middle of chain) -> Three disacharide linked murein units (tetrapeptide crosslinked tetrapeptide (A2pm->D-ala), one uncrosslinked tetrapaptide) (middle of chain)  (periplasm)
   Genes: WP_006970056.1 or WP_006971474.1 or WP_086001060.1 or WP_086001521.1

4. Murein lytic transglycosylase (murein4px4p4p) (periplasm)
   Three disacharide linked murein units (tetrapeptide crosslinked tetrapeptide (A2pm->D-ala), one uncrosslinked tetrapaptide) (middle of chain) -> N-Acetyl-D-glucosamine(anhydrous)N-Acetylmuramyl-tetrapeptide + Two disacharide linked murein units, tetrapeptide corsslinked tetrapeptide (A2pm->D-ala) (middle of chain)  (periplasm)
   Genes: WP_006970722.1 or WP_006971950.1 or WP_006972233.1 or WP_045117309.1 or WP_086001688.1 or WP_086001895.1

5. N-Acetyl-D-glucosamine(anhydrous)N-Acetylmuramyl-tetrapeptide amidase (periplasm)
   N-Acetyl-D-glucosamine(anhydrous)N-Acetylmuramyl-tetrapeptide + H2O -> L-alanine-D-glutamate-meso-2,6-diaminoheptanedioate-D-alanine + N-Acetyl-D-glucosamine(anhydrous)N-Acetylmuramic acid  (periplasm)
   Genes: WP_086001402.1

6. GlcNAc-anhMurNAc transport in via proton symport (periplasm)
   N-Acetyl-D-glucosamine(anhydrous)N-Acetylmuramic acid [periplasm] + H+ [periplasm] -> N-Acetyl-D-glucosamine(anhydrous)N-Acetylmuramic acid [cytosol] + H+ [cytosol]
   Genes: WP_006971941.1

7. N-Acetyl-D-glucosamine(anhydrous)N-Acetylmuramyl beta -1,4-N-acetylglucosaminidase
   N-Acetyl-D-glucosamine(anhydrous)N-Acetylmuramic acid + H2O -> N-Acetyl-D-glucosamine + 1,6-anhydrous-N-Acetylmuramate  (cytosol)
   Genes: WP_006975109.1 or WP_086001302.1

8. N-acetylglucosamine kinase, EC 2.7.1.59
   N-Acetyl-D-glucosamine + ATP -> N-Acetyl-D-glucosamine 6-phosphate + ADP + H+  (cytosol)
   Genes: WP_006973399.1

9. 1,6-anhydrous-N-Acetylmuramate kinase
   1,6-anhydrous-N-Acetylmuramate + ATP + H2O -> N-acetylmuramate 6-phosphate + ADP + H+  (cytosol)
   Genes: WP_006971787.1

10. GlcNAc-anhMurNAc tetrapeptide transport in via proton symport (periplasm)
   N-Acetyl-D-glucosamine(anhydrous)N-Acetylmuramyl-tetrapeptide [periplasm] + H+ [periplasm] -> N-Acetyl-D-glucosamine(anhydrous)N-Acetylmuramyl-tetrapeptide [cytosol] + H+ [cytosol]
   Genes: WP_006971941.1

11. N-Acetyl-D-glucosamine(anhydrous)N-Acetylmuramyl-tetrapeptide amidase
   N-Acetyl-D-glucosamine(anhydrous)N-Acetylmuramyl-tetrapeptide + H2O -> L-alanine-D-glutamate-meso-2,6-diaminoheptanedioate-D-alanine + N-Acetyl-D-glucosamine(anhydrous)N-Acetylmuramic acid  (cytosol)
   Genes: WP_086001402.1 or WP_086002001.1

12. Tetrapeptide L,D-carboxypeptidase
   L-alanine-D-glutamate-meso-2,6-diaminoheptanedioate-D-alanine + H2O -> L-alanine-D-glutamate-meso-2,6-diaminoheptanedioate + D-Alanine  (cytosol)
   Genes: WP_006970720.1

13. UDP-N-acetylmuramate:L-alanyl-gamma-D-glutamyl-meso-diaminopimelate ligase
   L-alanine-D-glutamate-meso-2,6-diaminoheptanedioate + ATP + UDP-N-acetylmuramate -> ADP + H+ + Phosphate + UDP-N-acetylmuramoyl-L-alanyl-D-gamma-glutamyl-meso-2,6-diaminopimelate  (cytosol)
   Genes: WP_086001332.1

14. UDP-N-acetylmuramate:L-alanyl-gamma-D-glutamyl-meso-diaminopimelate-D-alanine ligase
   L-alanine-D-glutamate-meso-2,6-diaminoheptanedioate-D-alanine + ATP + UDP-N-acetylmuramate -> ADP + H+ + Phosphate + UDP-N-acetylmuramoyl-L-alanyl-D-gamma-glutamyl-meso-2,6-diaminopimelate-D-alanine  (cytosol)
   Genes: WP_086001332.1

15. UDP-N-acetylmuramoyl-L-alanyl-D-gamma-glutamyl-meso-2,6-diaminopimelate-D-alanine L,D-carboxypeptidase
   H2O + UDP-N-acetylmuramoyl-L-alanyl-D-gamma-glutamyl-meso-2,6-diaminopimelate-D-alanine -> D-Alanine + UDP-N-acetylmuramoyl-L-alanyl-D-gamma-glutamyl-meso-2,6-diaminopimelate  (cytosol)
   Genes: WP_006970720.1

16. N-Acetyl-D-glucosamine(anhydrous)N-Acetylmuramyl-tetrapeptide L,D-carboxypeptidase
   N-Acetyl-D-glucosamine(anhydrous)N-Acetylmuramyl-tetrapeptide + H2O -> D-Alanine + N-Acetyl-D-glucosamine(anhydrous)N-Acetylmuramyl-tripeptide  (cytosol)
   Genes: WP_006970720.1

17. N-Acetyl-D-glucosamine(anhydrous)N-Acetylmuramyl-tripeptide amidase
   N-Acetyl-D-glucosamine(anhydrous)N-Acetylmuramyl-tripeptide + H2O -> L-alanine-D-glutamate-meso-2,6-diaminoheptanedioate + N-Acetyl-D-glucosamine(anhydrous)N-Acetylmuramic acid  (cytosol)
   Genes: WP_086001402.1 or WP_086002001.1

18. N-Acetyl-D-glucosamine(anhydrous)N-Acetylmuramyl-tripeptide beta -1,4-N-acetylglucosaminidase
   N-Acetyl-D-glucosamine(anhydrous)N-Acetylmuramyl-tripeptide + H2O -> N-Acetyl-D-glucosamine + 1,6-anhydrous-N-Acetylmuramyl-tripeptide  (cytosol)
   Genes: WP_006975109.1 or WP_086001302.1

19. Anhydrous-N-Acetylmuramyl-tripeptide amidase
   1,6-anhydrous-N-Acetylmuramyl-tripeptide + H2O -> L-alanine-D-glutamate-meso-2,6-diaminoheptanedioate + 1,6-anhydrous-N-Acetylmuramate  (cytosol)
   Genes: WP_086001402.1 or WP_086002001.1

20. N-Acetyl-D-glucosamine(anhydrous)N-Acetylmuramyl-tetrapeptide beta -1,4-N-acetylglucosaminidase
   N-Acetyl-D-glucosamine(anhydrous)N-Acetylmuramyl-tetrapeptide + H2O -> N-Acetyl-D-glucosamine + 1,6-anhydrous-N-Acetylmuramyl-tetrapeptide  (cytosol)
   Genes: WP_006975109.1 or WP_086001302.1

21. Anhydrous-N-Acetylmuramyl-tetrapeptide amidase
   1,6-anhydrous-N-Acetylmuramyl-tetrapeptide + H2O -> L-alanine-D-glutamate-meso-2,6-diaminoheptanedioate-D-alanine + 1,6-anhydrous-N-Acetylmuramate  (cytosol)
   Genes: WP_086001402.1 or WP_086002001.1

22. Anhydrous-N-Acetylmuramyl-tetrapeptide L,D-carboxypeptidase
   1,6-anhydrous-N-Acetylmuramyl-tetrapeptide + H2O -> D-Alanine + 1,6-anhydrous-N-Acetylmuramyl-tripeptide  (cytosol)
   Genes: WP_006970720.1

23. Murein D,D-endopeptidase (murein4px4p) (periplasm)
   H2O + Two disacharide linked murein units, tetrapeptide corsslinked tetrapeptide (A2pm->D-ala) (middle of chain) -> Two linked disacharide tetrapeptide murein units (uncrosslinked, middle of chain)  (periplasm)
   Genes: WP_006970056.1 or WP_006971474.1 or WP_086001060.1 or WP_086001521.1

24. Murein lytic transglycosylase (murein4p4p) (periplasm)
   Two linked disacharide tetrapeptide murein units (uncrosslinked, middle of chain) -> 2 N-Acetyl-D-glucosamine(anhydrous)N-Acetylmuramyl-tetrapeptide  (periplasm)
   Genes: WP_006970722.1 or WP_006971950.1 or WP_006972233.1 or WP_045117309.1 or WP_086001688.1 or WP_086001895.1

25. Murein L,D-endopeptidase (murein3px3p) (periplasm)
   H2O + Two disacharide linked murein units, tripeptide crosslinked tripeptide (A2pm->A2pm) (middle of chain) -> Two linked disacharide tripeptide murein units (uncrosslinked, middle of chain)  (periplasm)
   Genes: WP_006970685.1 or WP_006974116.1 or WP_006975034.1 or WP_006975203.1 or WP_086001388.1 or WP_086001476.1

26. Murein lytic transglycosylase (murein3p3p) (periplasm)
   Two linked disacharide tripeptide murein units (uncrosslinked, middle of chain) -> 2 N-Acetyl-D-glucosamine(anhydrous)N-Acetylmuramyl-tripeptide  (periplasm)
   Genes: WP_006970722.1 or WP_006971950.1 or WP_006972233.1 or WP_045117309.1 or WP_086001688.1 or WP_086001895.1

27. N-Acetyl-D-glucosamine(anhydrous)N-Acetylmuramyl-tripeptide amidase (periplasm)
   N-Acetyl-D-glucosamine(anhydrous)N-Acetylmuramyl-tripeptide + H2O -> L-alanine-D-glutamate-meso-2,6-diaminoheptanedioate + N-Acetyl-D-glucosamine(anhydrous)N-Acetylmuramic acid  (periplasm)
   Genes: WP_086001402.1

28. GlcNAc-anhMurNAc tripeptide transport in via proton symport (periplasm)
   N-Acetyl-D-glucosamine(anhydrous)N-Acetylmuramyl-tripeptide [periplasm] + H+ [periplasm] -> N-Acetyl-D-glucosamine(anhydrous)N-Acetylmuramyl-tripeptide [cytosol] + H+ [cytosol]
   Genes: WP_006971941.1

29. Murein L,D-endopeptidase (murein5px3p) (periplasm)
   H2O + Two disacharide linked murein units, pentapeptide corsslinked tripeptide (A2pm->A2pm) (middle of chain) -> Two linked disacharide pentapeptide and tripeptide murein units (uncrosslinked, middle of chain)  (periplasm)
   Genes: WP_006970685.1 or WP_006974116.1 or WP_006975034.1 or WP_006975203.1 or WP_086001388.1 or WP_086001476.1

30. Murein lytic transglycosylase (murein4p3p) (periplasm)
   Two linked disacharide tetrapeptide and tripeptide murein units (uncrosslinked, middle of chain) -> N-Acetyl-D-glucosamine(anhydrous)N-Acetylmuramyl-tripeptide + N-Acetyl-D-glucosamine(anhydrous)N-Acetylmuramyl-tetrapeptide  (periplasm)
   Genes: WP_006970722.1 or WP_006971950.1 or WP_006972233.1 or WP_045117309.1 or WP_086001688.1 or WP_086001895.1

Subsystem: Murein Recycling